Organism: Parolsenella catena. Proteins placed by automatic annotation (unreviewed entries).

Sub-pathway: (R)-pantoate from 3-methyl-2-oxobutanoate
Step 1 of 2: 3-methyl-2-oxobutanoate hydroxymethyltransferase (EC 2.1.2.11). Genes: panB (Pcatena_09590, A0A3G9K5Y9)
  (6R)-5,10-methylene-5,6,7,8-tetrahydrofolate + 3-methyl-2-oxobutanoate + H2O = 2-dehydropantoate + (6S)-5,6,7,8-tetrahydrofolate [RHEA:11824]
Step 2 of 2: 2-dehydropantoate 2-reductase (EC 1.1.1.169). Genes: Pcatena_04840 (A0A3G9JWQ5)
  (R)-pantoate + NADP(+) = 2-dehydropantoate + NADPH + H(+) [RHEA:16233]

Sub-pathway: beta-alanine from L-aspartate
Step 1 of 1: aspartate 1-decarboxylase (EC 4.1.1.11). Genes: panD (Pcatena_09650, A0A3G9JY73)
  L-aspartate + H(+) = beta-alanine + CO2 [RHEA:19497]

Sub-pathway: (R)-pantothenate from (R)-pantoate and beta-alanine
Step 1 of 1: pantoate--beta-alanine ligase (AMP-forming) (EC 6.3.2.1). Genes: panC (Pcatena_09600, A0A3G9JYA5)
  (R)-pantoate + beta-alanine + ATP = (R)-pantothenate + AMP + diphosphate + H(+) [RHEA:10912]

Pathway: (R)-pantothenate biosynthesis (cofactor biosynthesis) in Parolsenella catena.
